Organism: Sphingorhabdus SMR4y, genome GCF_002218195.1 (Alphaproteobacteria); 21 of 21 orthologous groups of one pathway present.

- RpsA, Ribosomal protein S1 (COG0539): SPHFLASMR4Y_RS16025 (WP_089134444.1, 567 aa)
- RpsB, Ribosomal protein S2 (COG0052): SPHFLASMR4Y_RS06410 (WP_089132816.1, 287 aa)
- RpsC, Ribosomal protein S3 (COG0092): SPHFLASMR4Y_RS07050 (WP_089132917.1, 233 aa)
- RpsD, Ribosomal protein S4 or related protein (COG0522): SPHFLASMR4Y_RS06215 (WP_089132785.1, 204 aa)
- RpsE, Ribosomal protein S5 (COG0098): SPHFLASMR4Y_RS06995 (WP_260807110.1, 252 aa)
- RpsF, Ribosomal protein S6 (COG0360): SPHFLASMR4Y_RS04560 (WP_089132497.1, 120 aa)
- RpsG, Ribosomal protein S7 (COG0049): SPHFLASMR4Y_RS07100 (WP_089132924.1, 156 aa)
- RpsH, Ribosomal protein S8 (COG0096): SPHFLASMR4Y_RS07010 (WP_067198345.1, 131 aa)
- RpsI, Ribosomal protein S9 (COG0103): SPHFLASMR4Y_RS10800 (WP_089133551.1, 179 aa)
- RpsJ, Ribosomal protein S10 (COG0051): SPHFLASMR4Y_RS07085 (WP_066744965.1, 103 aa)
- RpsK, Ribosomal protein S11 (COG0100): SPHFLASMR4Y_RS06940 (WP_089132898.1, 129 aa)
- RpsL, Ribosomal protein S12 (COG0048): SPHFLASMR4Y_RS07105 (WP_067198316.1, 123 aa)
- RpsM, Ribosomal protein S13 (COG0099): SPHFLASMR4Y_RS06945 (WP_089132899.1, 122 aa)
- RpsN, Ribosomal protein S14 (COG0199): SPHFLASMR4Y_RS07015 (WP_089132910.1, 101 aa)
- RpsO, Ribosomal protein S15P/S13E (COG0184): SPHFLASMR4Y_RS02925 (WP_089132226.1, 89 aa)
- RpsP, Ribosomal protein S16 (COG0228): SPHFLASMR4Y_RS04255 (WP_089132450.1, 147 aa)
- RpsQ, Ribosomal protein S17 (COG0186): SPHFLASMR4Y_RS07035 (WP_089132914.1, 120 aa)
- RpsR, Ribosomal protein S18 (COG0238): SPHFLASMR4Y_RS04565 (WP_089132498.1, 74 aa)
- RpsS, Ribosomal protein S19 (COG0185): SPHFLASMR4Y_RS07060 (WP_089132919.1, 91 aa)
- RpsT, Ribosomal protein S20 (COG0268): SPHFLASMR4Y_RS13570 (WP_089134019.1, 86 aa)
- RpsU, Ribosomal protein S21 (COG0828): SPHFLASMR4Y_RS09660 (WP_067197663.1, 68 aa)

Pathway or system: Ribosome 30S subunit.
